Regulon: LOC103871946 targets
Species: Brassica rapa
Database: PlantRegMap

Genes with the motif in their promoter (804):
LOC103827507, LOC103827593, LOC103827598, LOC103827638, LOC103827694, LOC103827872, LOC103827873, LOC103827875, LOC103827876, LOC103827877, LOC103827878, LOC103827938, LOC103828019, LOC103828092, LOC103828103, LOC103828157, LOC103828345, LOC103828703, LOC103828712, LOC103828817, LOC103828864, LOC103829055, LOC103829072, LOC103829237, LOC103829258,
LOC103829608, LOC103829767, LOC103829797, LOC103829800, LOC103829950, LOC103829995, LOC103830027, LOC103830043, LOC103830172, LOC103830175, LOC103830199, LOC103830206, LOC103830232, LOC103830242, LOC103830244, LOC103830285, LOC103830449, LOC103830461, LOC103830477, LOC103830570, LOC103830575, LOC103830702, LOC103830709, LOC103830752, LOC103830862,
LOC103830864, LOC103831021, LOC103831045, LOC103831104, LOC103831157, LOC103831200, LOC103831288, LOC103831452, LOC103831527, LOC103831533, LOC103831587, LOC103831616, LOC103831721, LOC103831728, LOC103831759, LOC103831819, LOC103831863, LOC103831898, LOC103831950, LOC103831977, LOC103832018, LOC103832105, LOC103832151, LOC103832226, LOC103832291,
LOC103832298, LOC103832306, LOC103832405, LOC103832423, LOC103832505, LOC103832631, LOC103832730, LOC103832829, LOC103832861, LOC103832951, LOC103833226, LOC103833265, LOC103833339, LOC103833366, LOC103833409, LOC103833670, LOC103833709, LOC103833710, LOC103833727, LOC103833731, LOC103833737, LOC103833847, LOC103833939, LOC103833975, LOC103833992,
LOC103834171, LOC103834182, LOC103834200, LOC103834218, LOC103834295, LOC103834546, LOC103834779, LOC103834975, LOC103835058, LOC103835158, LOC103835231, LOC103835262, LOC103835297, LOC103835361, LOC103835429, LOC103835450, LOC103835570, LOC103835575, LOC103835714, LOC103835770, LOC103835817, LOC103835986, LOC103836001, LOC103836053, LOC103836056,
LOC103836070, LOC103836076, LOC103836100, LOC103836138, LOC103836139, LOC103836229, LOC103836246, LOC103836291, LOC103836362, LOC103836557, LOC103836563, LOC103836595, LOC103836616, LOC103836670, LOC103836946, LOC103836976, LOC103836997, LOC103837000, LOC103837082, LOC103837116, LOC103837117, LOC103837125, LOC103837157, LOC103837202, LOC103837308,
LOC103837312, LOC103837321, LOC103837331, LOC103837334, LOC103837384, LOC103837422, LOC103837562, LOC103837674, LOC103837685, LOC103837695, LOC103837797, LOC103837819, LOC103837889, LOC103837898, LOC103838131, LOC103838143, LOC103838200, LOC103838211, LOC103838221, LOC103838237, LOC103838271, LOC103838396, LOC103838417, LOC103838428, LOC103838459,
LOC103838493, LOC103838689, LOC103838756, LOC103838984, LOC103838989, LOC103839002, LOC103839021, LOC103839049, LOC103839248, LOC103839267, LOC103839292, LOC103839301, LOC103839303, LOC103839388, LOC103839389, LOC103839426, LOC103839474, LOC103839605, LOC103839675, LOC103839676, LOC103839706, LOC103839911, LOC103839918, LOC103839978, LOC103840046,
LOC103840169, LOC103840202, LOC103840204, LOC103840261, LOC103840270, LOC103840381, LOC103840598, LOC103840736, LOC103840795, LOC103840964, LOC103841191, LOC103841276, LOC103841289, LOC103841290, LOC103841291, LOC103841302, LOC103841338, LOC103841382, LOC103841420, LOC103841486, LOC103841506, LOC103841559, LOC103841594, LOC103841595, LOC103841635,
LOC103841875, LOC103841877, LOC103841918, LOC103841928, LOC103841936, LOC103841937, LOC103842008, LOC103842106, LOC103842111, LOC103842190, LOC103842383, LOC103842539, LOC103842573, LOC103842606, LOC103842707, LOC103842710, LOC103842724, LOC103843007, LOC103843108, LOC103843152, LOC103843168, LOC103843236, LOC103843346, LOC103843375, LOC103843376,
LOC103843432, LOC103843434, LOC103843479, LOC103843609, LOC103843623, LOC103843793, LOC103843826, LOC103843850, LOC103843893, LOC103843904, LOC103843923, LOC103843943, LOC103843975, LOC103844164, LOC103844165, LOC103844171, LOC103844183, LOC103844248, LOC103844401, LOC103844410, LOC103844430, LOC103844436, LOC103844437, LOC103844451, LOC103844578,
LOC103844598, LOC103844661, LOC103844695, LOC103844752, LOC103844947, LOC103844967, LOC103844995, LOC103845034, LOC103845055, LOC103845181, LOC103845184, LOC103845457, LOC103845471, LOC103845584, LOC103845606, LOC103845659, LOC103845660, LOC103845685, LOC103845719, LOC103845813, LOC103845850, LOC103845972, LOC103845999, LOC103846018, LOC103846031,
LOC103846053, LOC103846191, LOC103846343, LOC103846374, LOC103846388, LOC103846392, LOC103846396, LOC103846502, LOC103846610, LOC103846673, LOC103846685, LOC103846754, LOC103846890, LOC103846983, LOC103846995, LOC103847018, LOC103847025, LOC103847044, LOC103847056, LOC103847163, LOC103847165, LOC103847182, LOC103847222, LOC103847475, LOC103847500,
LOC103847537, LOC103847743, LOC103847755, LOC103847780, LOC103848068, LOC103848249, LOC103848250, LOC103848252, LOC103848253, LOC103848292, LOC103848323, LOC103848372, LOC103848451, LOC103848453, LOC103848552, LOC103848597, LOC103848624, LOC103848740, LOC103848761, LOC103848954, LOC103848998, LOC103849151, LOC103849153, LOC103849356, LOC103849384,
LOC103849432, LOC103849579, LOC103849605, LOC103849859, LOC103849925, LOC103850057, LOC103850058, LOC103850063, LOC103850129, LOC103850162, LOC103850164, LOC103850182, LOC103850309, LOC103850652, LOC103850800, LOC103850886, LOC103851055, LOC103851145, LOC103851191, LOC103851207, LOC103851225, LOC103851256, LOC103851305, LOC103851398, LOC103851619,
LOC103851632, LOC103851679, LOC103851681, LOC103851721, LOC103851755, LOC103851793, LOC103851876, LOC103852031, LOC103852087, LOC103852088, LOC103852124, LOC103852179, LOC103852238, LOC103852248, LOC103852310, LOC103852345, LOC103852349, LOC103852453, LOC103852513, LOC103852530, LOC103852580, LOC103852780, LOC103852820, LOC103852863, LOC103852973,
LOC103852976, LOC103853020, LOC103853127, LOC103853243, LOC103853315, LOC103853331, LOC103853405, LOC103853516, LOC103853709, LOC103853810, LOC103854002, LOC103854011, LOC103854283, LOC103854320, LOC103854370, LOC103854439, LOC103854498, LOC103854644, LOC103854651, LOC103854657, LOC103854809, LOC103854925, LOC103855006, LOC103855024, LOC103855105,
LOC103855153, LOC103855162, LOC103855271, LOC103855285, LOC103855303, LOC103855357, LOC103855368, LOC103855596, LOC103855614, LOC103855635, LOC103855704, LOC103855744, LOC103855944, LOC103855988, LOC103856013, LOC103856076, LOC103856082, LOC103856107, LOC103856135, LOC103856212, LOC103856231, LOC103856301, LOC103856302, LOC103856356, LOC103856394,
LOC103856586, LOC103856598, LOC103856625, LOC103856638, LOC103856639, LOC103856668, LOC103856777, LOC103856829, LOC103856908, LOC103856941, LOC103856964, LOC103857023, LOC103857098, LOC103857155, LOC103857174, LOC103857302, LOC103857357, LOC103857634, LOC103857636, LOC103857658, LOC103857668, LOC103857669, LOC103857699, LOC103857731, LOC103857737,
LOC103857752, LOC103857798, LOC103857910, LOC103857940, LOC103858039, LOC103858086, LOC103858257, LOC103858274, LOC103858354, LOC103858368, LOC103858417, LOC103858420, LOC103858603, LOC103858688, LOC103858723, LOC103858747, LOC103858771, LOC103858782, LOC103858795, LOC103858835, LOC103858899, LOC103858911, LOC103858924, LOC103858984, LOC103859033,
LOC103859089, LOC103859120, LOC103859206, LOC103859225, LOC103859228, LOC103859270, LOC103859295, LOC103859520, LOC103859545, LOC103859576, LOC103859828, LOC103859924, LOC103859973, LOC103860043, LOC103860069, LOC103860204, LOC103860240, LOC103860242, LOC103860382, LOC103860399, LOC103860484, LOC103860536, LOC103860576, LOC103860577, LOC103860741,
LOC103860772, LOC103860779, LOC103860828, LOC103860867, LOC103860873, LOC103860885, LOC103860914, LOC103860946, LOC103860951, LOC103860953, LOC103860987, LOC103861000, LOC103861001, LOC103861053, LOC103861072, LOC103861083, LOC103861098, LOC103861104, LOC103861168, LOC103861211, LOC103861464, LOC103861506, LOC103861507, LOC103861524, LOC103861685,
LOC103861712, LOC103861762, LOC103861819, LOC103861822, LOC103861867, LOC103861933, LOC103861950, LOC103862264, LOC103862270, LOC103862313, LOC103862346, LOC103862468, LOC103862498, LOC103862537, LOC103862538, LOC103862651, LOC103862801, LOC103862847, LOC103862906, LOC103862956, LOC103862998, LOC103863028, LOC103863048, LOC103863272, LOC103863343,
LOC103863377, LOC103863466, LOC103863470, LOC103863472, LOC103863475, LOC103863549, LOC103863624, LOC103863954, LOC103863998, LOC103864024, LOC103864108, LOC103864153, LOC103864154, LOC103864235, LOC103864244, LOC103864312, LOC103864388, LOC103864428, LOC103864479, LOC103864506, LOC103864541, LOC103864774, LOC103864799, LOC103864866, LOC103864872,
LOC103864953, LOC103864983, LOC103865008, LOC103865045, LOC103865084, LOC103865112, LOC103865131, LOC103865145, LOC103865190, LOC103865257, LOC103865265, LOC103865310, LOC103865312, LOC103865382, LOC103865396, LOC103865508, LOC103865510, LOC103865531, LOC103865571, LOC103865674, LOC103865724, LOC103865753, LOC103865792, LOC103865809, LOC103865833,
LOC103865838, LOC103865931, LOC103866034, LOC103866141, LOC103866271, LOC103866336, LOC103866360, LOC103866375, LOC103866405, LOC103866419, LOC103866420, LOC103866454, LOC103866457, LOC103866462, LOC103866480, LOC103866593, LOC103866602, LOC103866619, LOC103866659, LOC103866749, LOC103866760, LOC103866765, LOC103866767, LOC103866867, LOC103866873,
LOC103867078, LOC103867220, LOC103867410, LOC103867413, LOC103867472, LOC103867540, LOC103867541, LOC103867546, LOC103867574, LOC103867625, LOC103867644, LOC103867672, LOC103867931, LOC103867989, LOC103868088, LOC103868111, LOC103868208, LOC103868253, LOC103868261, LOC103868278, LOC103868374, LOC103868400, LOC103868451, LOC103868569, LOC103868691,
LOC103868725, LOC103868746, LOC103868764, LOC103868786, LOC103868916, LOC103868933, LOC103868954, LOC103869106, LOC103869178, LOC103869205, LOC103869209, LOC103869213, LOC103869243, LOC103869295, LOC103869330, LOC103869565, LOC103869590, LOC103869642, LOC103869680, LOC103869719, LOC103869729, LOC103869816, LOC103869847, LOC103869867, LOC103869903,
LOC103870027, LOC103870039, LOC103870045, LOC103870168, LOC103870195, LOC103870447, LOC103870448, LOC103870545, LOC103870641, LOC103870677, LOC103870691, LOC103870774, LOC103870800, LOC103870805, LOC103870819, LOC103870880, LOC103870962, LOC103870970, LOC103870972, LOC103871014, LOC103871031, LOC103871097, LOC103871166, LOC103871211, LOC103871249,
LOC103871368, LOC103871400, LOC103871434, LOC103871569, LOC103871617, LOC103871693, LOC103871705, LOC103871758, LOC103871817, LOC103871834, LOC103871966, LOC103871970, LOC103872011, LOC103872012, LOC103872049, LOC103872092, LOC103872252, LOC103872254, LOC103872453, LOC103872589, LOC103872620, LOC103872673, LOC103872749, LOC103872753, LOC103872784,
LOC103872804, LOC103872806, LOC103872836, LOC103872847, LOC103872881, LOC103872971, LOC103872978, LOC103873176, LOC103873177, LOC103873216, LOC103873343, LOC103873445, LOC103873588, LOC103873723, LOC103873900, LOC103874032, LOC103874039, LOC103874104, LOC103874110, LOC103874213, LOC103874346, LOC103874447, LOC103874520, LOC103874555, LOC103874652,
LOC103874817, LOC103874900, LOC103874924, LOC103874973, LOC103874975, LOC103875065, LOC103875072, LOC103875108, LOC103875155, LOC103875318, LOC103875433, MIR5711, TRNAA-AGC, TRNAA-UGC, TRNAC-GCA, TRNAF-GAA, TRNAG-UCC, TRNAH-GUG, TRNAI-AAU, TRNAK-CUU, TRNAM-CAU, TRNAP-AGG, TRNAQ-CUG, TRNAR-ACG, TRNAR-UCU,
TRNAS-AGA, TRNAS-UGA, TRNAV-AAC, TRNAW-CCA
